NAD biosynthesis in Desulfoscipio gibsoniae DSM 7213

Genome GCF_000233715.2 (Clostridia); 8 of 9 orthologous groups present.

- NadB, Aspartate oxidase (COG0029; EC 1.4.3.16): DESGI_RS01380 (WP_006522937.1, 527 aa)
- NadA, Quinolinate synthase (COG0379; EC 2.5.1.72): DESGI_RS01375 (WP_006522938.1, 306 aa)
- NadC, Nicotinate-nucleotide pyrophosphorylase (COG0157; EC 2.4.2.19): DESGI_RS01385 (WP_006522936.1, 287 aa)
- PncB, Nicotinate phosphoribosyltransferase (COG1488; EC 6.3.4.21): DESGI_RS13480 (WP_041284895.1, 346 aa)
- NadD, Nicotinate mononucleotide adenylyltransferase (COG1057; EC 2.7.7.18): DESGI_RS15610 (WP_006523291.1, 206 aa)
- NadE, NAD+ synthase (COG0171; EC 6.3.1.5): DESGI_RS08465 (WP_006522414.1, 242 aa), DESGI_RS11330 (WP_157872769.1, 53 aa), DESGI_RS11585 (WP_006523086.1, 542 aa)
- PncC, Nicotinamide mononucleotide deamidase (COG1546; EC 3.5.1.42): DESGI_RS03525 (WP_006520947.1, 412 aa), DESGI_RS08935 (WP_006522508.1, 171 aa)
- NadR3, Ribosylnicotinamide kinase (COG3172; EC 2.7.1.22): DESGI_RS06820 (WP_006522730.1, 208 aa), DESGI_RS13265 (WP_006523643.1, 184 aa)
Not found in this genome: NadR (COG1056)
